Protein homeostasis > ubiquitin-proteasome system > 26S proteasome > 19S regulatory particle > non-ATPase components > regulatory component RPN11
Panicum hallii, MapMan bin assignment (PLAZA 5.0)

Identifier: 19.2.5.2.2.10
Parent bin: Protein homeostasis > ubiquitin-proteasome system > 26S proteasome > 19S regulatory particle > non-ATPase components

Genes assigned to this bin (3):
- Pahal.4G228900
- Pahal.3G277700
- Pahal.5G419400
